Sulfoquinovose metabolism - Oxynema acuminatum
KEGG pathway oac00566
Organism: Oxynema acuminatum (Prokaryotes > Bacteria > Cyanobacteriota > Oxynema)
Projected from a reference pathway through KEGG orthologs, so not all of it need apply to this organism.

[Sulfoquinovosyldiacylglycerol (SQDG) biosynthesis, glucose-1P => SQDG (module M01048, complete in this genome)]
Step 1: D-Glucose 1-phosphate => UDP-glucose. UTP + D-Glucose 1-phosphate <=> Diphosphate + UDP-glucose (R00289, EC 2.7.7.9). Catalysed by UTP---glucose-1-phosphate uridylyltransferase: Oscil6304_1964.
Step 2: UDP-glucose => UDP-6-sulfoquinovose. UDP-glucose + Sulfite <=> UDP-6-sulfoquinovose + H2O (R05775, EC 3.13.1.1). Catalysed by UDP-sulfoquinovose synthase: Oscil6304_5952.
Step 3: UDP-6-sulfoquinovose + 1,2-Diacyl-sn-glycerol => Sulfoquinovosyldiacylglycerol. UDP-6-sulfoquinovose + 1,2-Diacyl-sn-glycerol <=> Sulfoquinovosyldiacylglycerol + UDP (R06867). Catalysed by sulfoquinovosyltransferase: Oscil6304_5953.

[Further reactions]
- (2R)-3-Sulfolactate <=> 3-Sulfopyruvate. (2R)-3-Sulfolactate + NAD+ <=> 3-Sulfopyruvate + NADH + H+ (R07136, EC 1.1.1.37). Catalysed by malate dehydrogenase: Oscil6304_5304.

[Modules complete in this genome]
- Sulfoquinovosyldiacylglycerol (SQDG) biosynthesis, glucose-1P => SQDG (M01048)
